NEUROG1: predicted functional interactions
Reactome functional interaction network. Organism: Homo sapiens.

NEUROG1 has a predicted functional interaction (classifier score) with TCF12 (0.95), TCF3 (0.89), TCF4 (0.93).